Menaquinone biosynthesis in Halomonas shengliensis

Class: Quinol/quinone metabolism. Proteins placed by automatic annotation (unreviewed entries).

Sub-pathway: menaquinol from 1,4-dihydroxy-2-naphthoate
Step 2 of 2: demethylmenaquinone methyltransferase (EC 2.1.1.163); 2-methoxy-6-polyprenyl-1,4-benzoquinol methylase (EC 2.1.1.201). Genes: ubiE (SAMN04487957_10285, A0A1H0EKN2)
  a 2-demethylmenaquinol + S-adenosyl-L-methionine = a menaquinol + S-adenosyl-L-homocysteine + H(+) [RHEA:42640]
  a 2-methoxy-6-(all-trans-polyprenyl)benzene-1,4-diol + S-adenosyl-L-methionine = a 5-methoxy-2-methyl-3-(all-trans-polyprenyl)benzene-1,4-diol + S-adenosyl-L-homocysteine + H(+) [RHEA:28286]

Not placed at a step:
Other members. Genes: SAMN04487957_101134 (A0A1H0CRZ7)
